N-acetylmuramate degradation in Streptomyces pacificus

Class: Amino-sugar metabolism. Proteins placed by automatic annotation (unreviewed entries).

Member: N-acetylmuramic acid 6-phosphate etherase (EC 4.2.1.126). Genes: murQ (SCWH03_30250, A0A6A0AVD0)
  N-acetyl-D-muramate 6-phosphate + H2O = N-acetyl-D-glucosamine 6-phosphate + (R)-lactate [RHEA:26410]
